Organism: Homo sapiens

Components:
MTHFR (Methylenetetrahydrofolate reductase (NADPH), UniProt P42898)
ANKLE2 (Ankyrin repeat and LEM domain-containing protein 2, UniProt Q86XL3)
ZGRF1 (5'-3' DNA helicase ZGRF1, UniProt Q86YA3)

hu.MAP: huMAP3_06602.1
Evidence: machine learning method evidence used in automatic assertion (ECO:0008004)

Complex: Predicted complex ANKLE2-MTHFR-ZGRF1
Complex Portal accession: CPX-14370